Coenzyme F0 biosynthesis in Streptomyces griseorubiginosus

Class: Cofactor biosynthesis. Proteins placed by automatic annotation (unreviewed entries).

Member: 5-amino-6-(D-ribitylamino)uracil--L-tyrosine 4-hydroxyphenyl transferase (EC 2.5.1.147); 7,8-didemethyl-8-hydroxy-5-deazariboflavin synthase (EC 4.3.1.32). Genes: fbiC (AQJ54_37980, A0A101RR76)
  5-amino-6-(D-ribitylamino)uracil + L-tyrosine + S-adenosyl-L-methionine = 5-amino-5-(4-hydroxybenzyl)-6-(D-ribitylimino)-5,6-dihydrouracil + 2-iminoacetate + 5'-deoxyadenosine + L-methionine + H(+) [RHEA:55200]
  5-amino-5-(4-hydroxybenzyl)-6-(D-ribitylimino)-5,6-dihydrouracil + S-adenosyl-L-methionine = 7,8-didemethyl-8-hydroxy-5-deazariboflavin + 5'-deoxyadenosine + L-methionine + NH4(+) + H(+) [RHEA:55204]
